Glyoxylate cycle in Tortispora caseinolytica NRRL Y-17796

Class: Carbohydrate metabolism. Proteins placed by automatic annotation (unreviewed entries).

Sub-pathway: (S)-malate from isocitrate
Step 2 of 2: malate synthase (EC 2.3.3.9). Genes: CANCADRAFT_57888 (A0A1E4TAJ2)
  glyoxylate + acetyl-CoA + H2O = (S)-malate + CoA + H(+) [RHEA:18181]
